AGORA2 Risungbinella massiliensis GD1: Purine catabolism
Organism: Risungbinella massiliensis GD1
9 reactions and 9 genes.

reaction | equation | compartment | EC | gene rule | PMID
5AIZCDC: 5aizc decarboxylase | 5-amino-1-(5-phospho-D-ribosyl)imidazole-4-carboxylate + H+ → 5-amino-1-(5-phospho-D-ribosyl)imidazole + CO2 | cytosol | 4.1.1.21 | (VJ09_RS08630 and VJ09_RS08635) or VJ09_RS08630 or VJ09_RS08635 | -
ADNUC: adenosine hydrolase | Adenosine + H2O → Adenine + D-ribose | cytosol | 3.2.2.8 | VJ09_RS09325 | -
PUNP2: Purine-Nucleoside Phosphorylase (Deoxyadenosine) | 2-deoxyadenosine + phosphate ⇌ 2-Deoxy-D-ribose 1-phosphate + Adenine | cytosol | 2.4.2.1 | VJ09_RS03830 or VJ09_RS13305 or VJ09_RS03835 | -
PUNP4: Purine-Nucleoside Phosphorylase (Deoxyguanosine) | Deoxyguanosine + phosphate ⇌ 2-Deoxy-D-ribose 1-phosphate + Guanine | cytosol | 2.4.2.1, 2.4.2.4 | VJ09_RS03830 or VJ09_RS03835 or VJ09_RS13305 | -
PUNP6: Purine-Nucleoside Phosphorylase (Deoxyinosine) | Deoxyinosine + phosphate ⇌ 2-Deoxy-D-ribose 1-phosphate + Hypoxanthine | cytosol | 2.4.2.1, 2.4.2.4 | VJ09_RS03830 or VJ09_RS03835 or VJ09_RS13305 | -
PUNP5: Purine-Nucleoside Phosphorylase (Inosine) | Inosine + phosphate ⇌ Hypoxanthine + alpha-D-Ribose 1-phosphate | cytosol | 2.4.2.1, 2.4.2.15 | VJ09_RS13305 or VJ09_RS03835 or VJ09_RS03830 | -
PUNP3: Purine-Nucleoside Phosphorylase (Guanosine) | Guanosine + phosphate ⇌ Guanine + alpha-D-Ribose 1-phosphate | cytosol | 2.4.2.1, 2.4.2.15 | VJ09_RS03835 or VJ09_RS13305 or VJ09_RS03830 | -
XPPTr: Xanthine phosphoribosyltransferase, reversible | Diphosphate + Xanthosine 5-phosphate ⇌ 5-Phospho-alpha-D-ribose 1-diphosphate + Xanthine | cytosol | 2.4.2.22, 2.4.2.8 | VJ09_RS11270 or VJ09_RS17170 | -
r0119: Guanosine 5-Triphosphate Pyrophosphohydrolase | GTP + H2O → GMP + H+ + Diphosphate | cytosol | 3.6.1.19 | VJ09_RS11220 | -